(R)-pantothenate biosynthesis in Aerococcus suis

Class: Cofactor biosynthesis. Proteins placed by automatic annotation (unreviewed entries).

Sub-pathway: (R)-pantoate from 3-methyl-2-oxobutanoate
Step 2 of 2: 2-dehydropantoate 2-reductase (EC 1.1.1.169). Genes: SAMN04487984_0036 (A0A1W1Y1U5)
  (R)-pantoate + NADP(+) = 2-dehydropantoate + NADPH + H(+) [RHEA:16233]
